Organism: Bradyrhizobium cajani. Proteins placed by automatic annotation (unreviewed entries).

Sub-pathway: isopentenyl diphosphate from 1-deoxy-D-xylulose 5-phosphate
Step 1 of 6: 1-deoxy-D-xylulose-5-phosphate reductoisomerase (EC 1.1.1.267). Genes: dxr (GPL20_33880, A0A844TQA6)
  2-C-methyl-D-erythritol 4-phosphate + NADP(+) = 1-deoxy-D-xylulose 5-phosphate + NADPH + H(+) [RHEA:13717]
Step 3 of 6: 4-(cytidine 5'-diphospho)-2-C-methyl-D-erythritol kinase (EC 2.7.1.148). Genes: ispE (GPL20_13820, A0A844TC71)
  4-CDP-2-C-methyl-D-erythritol + ATP = 4-CDP-2-C-methyl-D-erythritol 2-phosphate + ADP + H(+) [RHEA:18437]
Step 4 of 6: 2-C-methyl-D-erythritol 2,4-cyclodiphosphate synthase (EC 4.6.1.12); 2-C-methyl-D-erythritol 4-phosphate cytidylyltransferase (EC 2.7.7.60). Genes: ispDF (GPL20_18365, A0A844TBN7)
  4-CDP-2-C-methyl-D-erythritol 2-phosphate = 2-C-methyl-D-erythritol 2,4-cyclic diphosphate + CMP [RHEA:23864]
  2-C-methyl-D-erythritol 4-phosphate + CTP + H(+) = 4-CDP-2-C-methyl-D-erythritol + diphosphate [RHEA:13429]
Step 5 of 6: (E)-4-hydroxy-3-methylbut-2-enyl-diphosphate synthase (flavodoxin) (EC 1.17.7.3). Genes: ispG (GPL20_25170, A0A844TFG9)
  (2E)-4-hydroxy-3-methylbut-2-enyl diphosphate + oxidized [flavodoxin] + H2O + 2 H(+) = 2-C-methyl-D-erythritol 2,4-cyclic diphosphate + reduced [flavodoxin] [RHEA:43604]
Step 6 of 6: 4-hydroxy-3-methylbut-2-enyl diphosphate reductase (EC 1.17.7.4). Genes: ispH (GPL20_07620, A0A844TAE6), ispH (GPL20_20670, A0A844TLH2)
  isopentenyl diphosphate + 2 oxidized [2Fe-2S]-[ferredoxin] + H2O = (2E)-4-hydroxy-3-methylbut-2-enyl diphosphate + 2 reduced [2Fe-2S]-[ferredoxin] + 2 H(+) [RHEA:24488]
  dimethylallyl diphosphate + 2 oxidized [2Fe-2S]-[ferredoxin] + H2O = (2E)-4-hydroxy-3-methylbut-2-enyl diphosphate + 2 reduced [2Fe-2S]-[ferredoxin] + 2 H(+) [RHEA:24825]

Pathway: isopentenyl diphosphate biosynthesis via DXP pathway (isoprenoid biosynthesis) in Bradyrhizobium cajani.
